S-adenosyl-L-methionine biosynthesis in Trueperella bernardiae

Class: Amino-acid biosynthesis. Proteins placed by automatic annotation (unreviewed entries).

Sub-pathway: S-adenosyl-L-methionine from L-methionine
Step 1 of 1: methionine adenosyltransferase (EC 2.5.1.6). Genes: metK_1 (AQZ59_00292, A0A0W1KMY5)
  L-methionine + ATP + H2O = S-adenosyl-L-methionine + phosphate + diphosphate [RHEA:21080]

Not placed at a step:
Other members. Genes: metK_3 (AQZ59_01766, A0A0W1KI46), metK_2 (AQZ59_00687, A0A0W1KM88)
